Organism: Cryobacterium tepidiphilum. Proteins placed by automatic annotation (unreviewed entries).

Sub-pathway: ppGpp from GTP
Step 1 of 2: GTP diphosphokinase (EC 2.7.6.5). Genes: EEJ31_04010 (A0A3M8LMF0)
  GTP + ATP = guanosine 3'-diphosphate 5'-triphosphate + AMP [RHEA:22088]

Pathway: ppGpp biosynthesis (purine metabolism) in Cryobacterium tepidiphilum.
